LPS lipid A biosynthesis in Chitinophaga cymbidii

Class: Bacterial outer membrane biogenesis. Proteins placed by automatic annotation (unreviewed entries).

Member: UDP-3-O-(3-hydroxymyristoyl)glucosamine N-acyltransferase (EC 2.3.1.191). Genes: lpxD (CCY01nite_19460, A0A512RIZ9)
  a UDP-3-O-[(3R)-3-hydroxyacyl]-alpha-D-glucosamine + a (3R)-hydroxyacyl-[ACP] = a UDP-2-N,3-O-bis[(3R)-3-hydroxyacyl]-alpha-D-glucosamine + holo-[ACP] + H(+) [RHEA:53836]
